Organism: Chenopodium quinoa
Source: MapMan bin assignment (PLAZA 5.0)

Genes assigned to this bin (3):
- AUR62026543
- LOC110713856 (disease resistance protein TAO1-like)
- AUR62039439

MapMan bin: External stimuli response > pathogen > effector-triggered immunity (ETI) network > TNL-mediated effector-triggered immunity > effector receptor (NLR)
Identifier: 26.9.2.1.1
Parent bin: External stimuli response > pathogen > effector-triggered immunity (ETI) network > TNL-mediated effector-triggered immunity
